sucrose degradation II (sucrose synthase) in Corynebacterium pseudopelargi
Subsystem of Corynebacterium-Pseudopelargi (paromita98/RECONSTRUCTION-OF-GENOME-SCALE-METABOLIC-MODEL), a genome-scale metabolic model of Corynebacterium pseudopelargi. It holds 13 reactions and 2 genes.

1. UTP:alpha-D-glucose-1-phosphate uridylyltransferase, EC 2.7.7.64, 2.7.7.9
   UTP + Glucose-1-phosphate ⇌ PPi + UDP-glucose  (cytosol)

2. ATP:D-fructose 6-phosphotransferase, EC 2.7.1.4
   ATP + D-Fructose → H+ + ADP + D-fructose-6-phosphate  (cytosol)

3. D-glucose-6-phosphate aldose-ketose-isomerase, EC 5.3.1.9
   D-glucose-6-phosphate ⇌ D-fructose-6-phosphate  (cytosol)
   Genes: NZ_CP033898_1_1668844_1670478

4. beta-D-Glucose 6-phosphate ketol-isomerase, EC 5.3.1.9
   beta-D-Glucose 6-phosphate ⇌ D-fructose-6-phosphate  (cytosol)
   Genes: NZ_CP033898_1_1668844_1670478

5. alpha-D-Glucose 1-phosphate 1,6-phosphomutase, EC 5.4.2.2, 2.7.5.1
   Glucose-1-phosphate ⇌ D-glucose-6-phosphate  (cytosol)
   Genes: NZ_CP033898_1_1819959_1818619

6. alpha-D-Glucose 6-phosphate ketol-isomerase, EC 5.3.1.9
   D-glucose-6-phosphate ⇌ beta-D-Glucose 6-phosphate  (cytosol)
   Genes: NZ_CP033898_1_1668844_1670478

7. alpha-D-glucose 1,6-phosphomutase, EC 5.4.2.2, 2.7.5.1
   Glucose-1-phosphate ⇌ beta-D-Glucose 6-phosphate  (cytosol)
   Genes: NZ_CP033898_1_1819959_1818619

8. D-Ribose 1,5-phosphomutase, EC 5.4.2.2, 2.7.5.1
   Ribose 1-phosphate ⇌ ribose-5-phosphate  (cytosol)
   Genes: NZ_CP033898_1_1819959_1818619

9. alpha-D-Hexose 1-phosphate 1,6-phosphomutase, EC 5.4.2.2, 2.7.5.1
   alpha-D-Hexose 1-phosphate ⇌ alpha-D-Hexose 6-phosphate  (cytosol)
   Genes: NZ_CP033898_1_1819959_1818619

10. ATP:D-fructose 6-phosphotransferase, EC 2.7.1.4
   ATP + D-Fructose → H+ + ADP + 6-O-phosphonato-beta-D-fructofuranose  (cytosol)

11. alpha-D-Glucose 6-phosphate ketol-isomerase, EC 5.3.1.9
   6-O-phosphonato-alpha-D-glucopyranose ⇌ 6-O-phosphonato-beta-D-fructofuranose  (cytosol)
   Genes: NZ_CP033898_1_1668844_1670478

12. D-Ribose 1,5-phosphomutase, EC 5.4.2.2, 2.7.5.1
   Ribose 1-phosphate ⇌ alpha-D-Ribose 5-phosphate  (cytosol)
   Genes: NZ_CP033898_1_1819959_1818619

13. ATP:D-fructose 6-phosphotransferase, EC 2.7.1.4
   ATP + FRUCTOSE → H+ + ADP + 6-O-phosphonato-beta-D-fructofuranose  (cytosol)

Genes: NZ_CP033898_1_1668844_1670478, NZ_CP033898_1_1819959_1818619